Biosynthesis of 12-, 14- and 16-membered macrolides in Mycobacterium farcinogenes
Subsystem of 1802.11 (emmamglass/ProbioticsAndWomensHealth), a genome-scale metabolic model of Mycobacterium farcinogenes. It holds 25 reactions and 7 genes.
The model file names no subsystems; reactions are grouped by the subsystem or pathway that their identifiers have in BiGG, VMH, KEGG or MetaCyc, so a group may be only a fragment of its pathway.
Identifiers like sen:SACE_0724 are KEGG genes, often of other species, which seem to stand in for this genome's matching genes.

reaction | equation | compartment | EC | gene rule | PMID
rxn14196_c: Propanoyl-Coa:(2S)-Methylmalonyl-Coa Malonyltransferase (Cyclizing) | 6 Methylmalonyl-CoA + 6 NADPH + 12 H+ + Propionyl-CoA → 6-Deoxyerythronolide B + H2O + 6 NADP + 7 CoA + 6 CO2 | cytosol | 2.3.1.94 | sen:SACE_0724 | -
rxn04323_c: rxn04323 | YC-17 + NADPH + O2 + H+ → Neomethymycin + H2O + NADP | cytosol | 1.14.13.185 | ag:AAC68886 | -
rxn04324_c: rxn04324 | NADPH + O2 + H+ + YC-17 → Methymycin + H2O + NADP | cytosol | - | ag:AAC68886 | -
rxn04325_c: rxn04325 | Narbomycin + NADPH + O2 + H+ → Pikromycin + H2O + NADP | cytosol | - | ag:AAC68886 | -
rxn15619_c: R06458 | 5 NADPH + 11 H+ + Malonyl-CoA + 5 L-methylmalonyl-CoA → 10-Deoxymethynolide + 2 H2O + 5 NADP + 6 CoA + 6 CO2 | cytosol | - | ag:AAC69330 | -
rxn15621_c: R06459 | 5 NADPH + 12 H+ + Malonyl-CoA + 6 L-methylmalonyl-CoA → Narbonolide + 2 H2O + 5 NADP + 7 CoA + 7 CO2 | cytosol | - | ag:AAC69330 | -
rxn02051_c: S-Adenosyl-L-methionine:macrocin 3'''-O-methyltransferase | Macrocin + S-Adenosyl-L-methionine ⇌ Tylosin + S-Adenosyl-homocysteine + H+ | cytosol | 2.1.1.101 | ag:AAD41819 | -
rxn15616_c: R06449 | 5-O-beta-D-Mycaminosyltylactone + 3 NADPH + 3 O2 + 3 H+ → 4 H2O + 3 NADP + 5-O-beta-D-Mycaminosyltylonolide | cytosol | - | ag:AAA21341 | -
rxn04312_c: rxn04312 | dTDP-6-deoxy-D-allose + 5-O-beta-D-Mycaminosyltylonolide ⇌ Demethyllactenocin + dTDP | cytosol | 2.4.1.317 | ag:CAA06512 | -
rxn04359_c: rxn04359 | dTDP-L-oleandrose + Avermectin A1b aglycone ⇌ Avermectin A1b monosaccharide + dTDP | cytosol | 2.4.1.- | sma:SAVERM_945 | -
rxn04360_c: rxn04360 | dTDP-L-oleandrose + Avermectin A1b monosaccharide ⇌ Avermectin A1b + dTDP | cytosol | 2.4.1.- | sma:SAVERM_945 | -
rxn04357_c: rxn04357 | Avermectin B1b aglycone + dTDP-L-oleandrose ⇌ Avermectin B1b monosaccharide + dTDP | cytosol | 2.4.1.- | sma:SAVERM_945 | -
rxn04351_c: rxn04351 | Avermectin A1a aglycone + dTDP-L-oleandrose ⇌ Avermectin A1a monosaccharide + dTDP | cytosol | 2.4.1.- | sma:SAVERM_945 | -
rxn04347_c: rxn04347 | Avermectin A2a aglycone + dTDP-L-oleandrose ⇌ Avermectin A2a monosaccharide + dTDP | cytosol | 2.4.1.- | sma:SAVERM_945 | -
rxn04350_c: rxn04350 | Avermectin B1a monosaccharide + dTDP-L-oleandrose ⇌ Avermectin B1a + dTDP | cytosol | 2.4.1.- | sma:SAVERM_945 | -
rxn04346_c: rxn04346 | Avermectin B2a monosaccharide + dTDP-L-oleandrose ⇌ Avermectin B2a + dTDP | cytosol | 2.4.1.- | sma:SAVERM_945 | -
rxn04352_c: rxn04352 | dTDP-L-oleandrose + Avermectin A1a monosaccharide ⇌ Avermectin A1a + dTDP | cytosol | 2.4.1.- | sma:SAVERM_945 | -
rxn04354_c: rxn04354 | Avermectin B2b monosaccharide + dTDP-L-oleandrose ⇌ Avermectin B2b + dTDP | cytosol | 2.4.1.- | sma:SAVERM_945 | -
rxn04356_c: rxn04356 | Avermectin A2b monosaccharide + dTDP-L-oleandrose ⇌ Avermectin A2b + dTDP | cytosol | 2.4.1.- | sma:SAVERM_945 | -
rxn04349_c: rxn04349 | Avermectin B1a aglycone + dTDP-L-oleandrose ⇌ Avermectin B1a monosaccharide + dTDP | cytosol | 2.4.1.- | sma:SAVERM_945 | -
rxn04345_c: rxn04345 | Avermectin B2a aglycone + dTDP-L-oleandrose ⇌ Avermectin B2a monosaccharide + dTDP | cytosol | 2.4.1.- | sma:SAVERM_945 | -
rxn04358_c: rxn04358 | dTDP-L-oleandrose + Avermectin B1b monosaccharide ⇌ Avermectin B1b + dTDP | cytosol | 2.4.1.- | sma:SAVERM_945 | -
rxn04355_c: rxn04355 | Avermectin A2b aglycone + dTDP-L-oleandrose ⇌ Avermectin A2b monosaccharide + dTDP | cytosol | 2.4.1.- | sma:SAVERM_945 | -
rxn04348_c: rxn04348 | dTDP-L-oleandrose + Avermectin A2a monosaccharide ⇌ Avermectin A2a + dTDP | cytosol | 2.4.1.- | sma:SAVERM_945 | -
rxn04353_c: rxn04353 | Avermectin B2b aglycone + dTDP-L-oleandrose ⇌ Avermectin B2b monosaccharide + dTDP | cytosol | 2.4.1.- | sma:SAVERM_945 | -

Genes: sen:SACE_0724, ag:AAC68886, ag:AAC69330, ag:CAA06512, ag:AAD41819, ag:AAA21341, sma:SAVERM_945